Organism: Croceicoccus marinus. Proteins placed by automatic annotation (unreviewed entries).

Sub-pathway: 5,6,7,8-tetrahydrofolate from 7,8-dihydrofolate
Step 1 of 1: dihydrofolate reductase (EC 1.5.1.3). Genes: A9D14_13955 (A0A1Z1FE18)
  (6S)-5,6,7,8-tetrahydrofolate + NADP(+) = 7,8-dihydrofolate + NADPH + H(+) [RHEA:15009]

Not placed at a step:
Other members. Genes: A9D14_00570 (A0A1Z1F814)

Pathway: tetrahydrofolate biosynthesis (cofactor biosynthesis) in Croceicoccus marinus.
